Organism: Botrytis tulipae. Proteins placed by automatic annotation (unreviewed entries).

Sub-pathway: 4-aminobenzoate from chorismate
Step 1 of 2: aminodeoxychorismate synthase (EC 2.6.1.85). Genes: BTUL_0172g00140 (A0A4Z1EF16)
  chorismate + L-glutamine = 4-amino-4-deoxychorismate + L-glutamate [RHEA:11672]

Sub-pathway: 7,8-dihydrofolate from 2-amino-4-hydroxy-6-hydroxymethyl-7,8-dihydropteridine diphosphate and 4-aminobenzoate
Step 1 of 2: dihydropteroate synthase (EC 2.5.1.15); 2-amino-4-hydroxy-6-hydroxymethyldihydropteridine diphosphokinase (EC 2.7.6.3); dihydroneopterin aldolase (EC 4.1.2.25). Genes: BTUL_0187g00030 (A0A4Z1E9S9)
  (7,8-dihydropterin-6-yl)methyl diphosphate + 4-aminobenzoate = 7,8-dihydropteroate + diphosphate [RHEA:19949]
  6-hydroxymethyl-7,8-dihydropterin + ATP = (7,8-dihydropterin-6-yl)methyl diphosphate + AMP + H(+) [RHEA:11412]
  7,8-dihydroneopterin = 6-hydroxymethyl-7,8-dihydropterin + glycolaldehyde [RHEA:10540]

Pathway: tetrahydrofolate biosynthesis (cofactor biosynthesis) in Botrytis tulipae.
